Adenosylcobalamin biosynthesis in Hymenobacter gelipurpurascens

Class: Cofactor biosynthesis. Proteins placed by automatic annotation (unreviewed entries).

Sub-pathway: adenosylcobalamin from cob(II)yrinate a,c-diamide
Step 2 of 7: corrinoid adenosyltransferase (EC 2.5.1.17). Genes: SAMN06265337_2604 (A0A212U9E1)
  2 cob(II)alamin + reduced [electron-transfer flavoprotein] + 2 ATP = 2 adenosylcob(III)alamin + 2 triphosphate + oxidized [electron-transfer flavoprotein] + 3 H(+) [RHEA:28671]
  2 cob(II)yrinate a,c diamide + reduced [electron-transfer flavoprotein] + 2 ATP = 2 adenosylcob(III)yrinate a,c-diamide + 2 triphosphate + oxidized [electron-transfer flavoprotein] + 3 H(+) [RHEA:11528]
